Gut microbiome atlas model msp_0669: Riboflavin metabolism
Organism: unclassified Ruminococcaceae (metagenomic species pangenome msp_0669)
3 reactions.
The model file names no subsystems; reactions are grouped by the subsystem or pathway that their identifiers have in BiGG, VMH, KEGG or MetaCyc, so a group may be only a fragment of its pathway.

1. ATP:riboflavin 5'-phosphotransferase (rxn00392), EC 2.7.1.26
   ATP + Riboflavin => ADP + FMN  (cytosol)

2. ATP:FMN adenylyltransferase (rxn00122), EC 2.7.7.2
   ATP + FMN => PPi + FAD  (cytosol)

3. pyrimidine phosphatase (rxn05039), EC 3.1.3.-
   H2O + 5-Amino-6--5-phosphoribitylaminouracil => Phosphate + H+ + 4--1-D-Ribitylamino-5-aminouracil  (cytosol)